EMBL GEMs Bacillus cellulosilyticus DSM 2522: Pentose phosphate pathway
Organism: Bacillus cellulosilyticus DSM 2522
9 reactions and 8 genes.
The model file names no subsystems; reactions are grouped by the subsystem or pathway that their identifiers have in BiGG, VMH, KEGG or MetaCyc, so a group may be only a fragment of its pathway.

1. 2-dehydro-3-deoxy-phosphogluconate aldolase (EDA), EC 4.1.2.55
   2-Dehydro-3-deoxy-D-gluconate 6-phosphate -> Glyceraldehyde 3-phosphate + Pyruvate  (cytosol)
   Genes: WP_013490321.1

2. Transaldolase (TALA), EC 2.2.1.2
   Glyceraldehyde 3-phosphate + Sedoheptulose 7-phosphate <-> D-Erythrose 4-phosphate + D-Fructose 6-phosphate  (cytosol)

3. Transketolase (TKT2), EC 2.2.1.1
   D-Erythrose 4-phosphate + D-Xylulose 5-phosphate <-> D-Fructose 6-phosphate + Glyceraldehyde 3-phosphate  (cytosol)
   Genes: WP_013488988.1

4. Transketolase (TKT1), EC 2.2.1.1
   Alpha-D-Ribose 5-phosphate + D-Xylulose 5-phosphate <-> Glyceraldehyde 3-phosphate + Sedoheptulose 7-phosphate  (cytosol)
   Genes: WP_013488988.1

5. Glucose 6-phosphate dehydrogenase (G6PDH2r), EC 1.1.1.49
   D-Glucose 6-phosphate + NADP+ <-> 6-phospho-D-glucono-1,5-lactone + H+ + NADPH  (cytosol)
   Genes: WP_013488590.1

6. Glucose 6 phosphate isomerase (G6PI), EC 5.3.1.9
   D-Glucose 6-phosphate <-> Beta D glucose 6 phosphate  (cytosol)
   Genes: WP_013489949.1

7. Phosphogluconate dehydrogenase (GND), EC 1.1.1.44
   6-Phospho-D-gluconate + NADP+ -> CO2 + NADPH + D-Ribulose 5-phosphate  (cytosol)
   Genes: WP_013490241.1

8. Ribulose 5-phosphate 3-epimerase (RPE), EC 5.1.3.1
   D-Ribulose 5-phosphate <-> D-Xylulose 5-phosphate  (cytosol)
   Genes: WP_013489138.1

9. Ribose-5-phosphate isomerase (RPI), EC 5.3.1.6
   Alpha-D-Ribose 5-phosphate <-> D-Ribulose 5-phosphate  (cytosol)
   Genes: WP_013488924.1 or WP_013490641.1

Genes: WP_013490321.1, WP_013488590.1, WP_013489949.1, WP_013490241.1, WP_013489138.1, WP_013488924.1, WP_013490641.1, WP_013488988.1